Gibberellin biosynthesis II (early C-3 hydroxylation)

Organism: Cynara cardunculus var. scolymus
Source: Plant Reactome R-CCD-1119377; GO: gibberellin biosynthetic process (GO:0009686)

Inferred computationally, by protein orthology, from the curated rice pathway; names of forms and residue numbers follow that pathway's proteins.

Parent pathway: Hormone signaling, transport, and metabolism

Steps in order:

Step 1. GA14+O2+alpha-ketoglutarate->GA37+CO2+succinate
Inputs: GA14 + O2 + 2OG
Outputs: GA37 + CO2 + SUCCA
Compartment: cytosol
Where:
  GA14 = gibberellin A14
  2OG = 2-oxoglutarate(2-)
  GA37 = gibberellin A37
  SUCCA = succinate(2-)
Followed by: step 2

Step 2. GA37+alpha-ketoglutarate+O2->GA36+succinate+CO2+H2O
Inputs: GA37 + 2OG + O2
Outputs: GA36 + SUCCA + CO2 + H2O
Compartment: cytosol
Where:
  GA36 = gibberellin A36
Followed by: step 3

Step 3. GA36+O2+alpha-ketoglutarate->GA4+succinate+CO2
Inputs: GA36 + O2 + 2OG
Outputs: GA4 + SUCCA + CO2
Compartment: cytosol
Where:
  GA4 = gibberellin A4